NAD(+) biosynthesis in Thermotoga maritima MSB8

Class: Cofactor biosynthesis. Proteins placed by automatic annotation (unreviewed entries).

Sub-pathway: nicotinate D-ribonucleotide from nicotinate
Step 1 of 1: nicotinate phosphoribosyltransferase (EC 6.3.4.21). Genes: TM_0474 (Q9WYU5)
  5-phospho-alpha-D-ribose 1-diphosphate + nicotinate + ATP + H2O = nicotinate beta-D-ribonucleotide + ADP + phosphate + diphosphate [RHEA:36163]

Not placed at a step:
Other members. Genes: TM_1645 (Q9X1X8)
